LPS lipid A biosynthesis in Corynebacterium lactis RW2-5

Class: Bacterial outer membrane biogenesis. Proteins placed by automatic annotation (unreviewed entries).

Member: UDP-N-acetylglucosamine diphosphorylase (EC 2.7.7.23); glucosamine-1-phosphate N-acetyltransferase (EC 2.3.1.157). Genes: glmU (CLAC_09005, A0A0K2H1M0)
  N-acetyl-alpha-D-glucosamine 1-phosphate + UTP + H(+) = UDP-N-acetyl-alpha-D-glucosamine + diphosphate [RHEA:13509]
  alpha-D-glucosamine 1-phosphate + acetyl-CoA = N-acetyl-alpha-D-glucosamine 1-phosphate + CoA + H(+) [RHEA:13725]
